5-methoxycarbonylmethyl-2-thiouridine-tRNA biosynthesis in Aspergillus welwitschiae

Class: tRNA modification. Proteins placed by automatic annotation (unreviewed entries).

Member: molybdopterin synthase sulfurtransferase (EC 2.8.1.11); molybdopterin-synthase adenylyltransferase (EC 2.7.7.80). Genes: uba4 (BDQ94DRAFT_135479, A0A3F3QH91)
  [molybdopterin-synthase sulfur-carrier protein]-C-terminal Gly-Gly-AMP + S-sulfanyl-L-cysteinyl-[cysteine desulfurase] + AH2 = [molybdopterin-synthase sulfur-carrier protein]-C-terminal-Gly-aminoethanethioate + L-cysteinyl-[cysteine desulfurase] + A + AMP + 2 H(+) [RHEA:48612]
  [molybdopterin-synthase sulfur-carrier protein]-C-terminal Gly-Gly + ATP + H(+) = [molybdopterin-synthase sulfur-carrier protein]-C-terminal Gly-Gly-AMP + diphosphate [RHEA:43616]
Member: tRNA carboxymethyluridine synthase (EC 2.3.1.311). Genes: BDQ94DRAFT_11316 (A0A3F3Q8V9)
  uridine(34) in tRNA + acetyl-CoA + S-adenosyl-L-methionine + H2O = 5-(carboxymethyl)uridine(34) in tRNA + 5'-deoxyadenosine + L-methionine + CoA + 2 H(+) [RHEA:61020]
Other members. Genes: BDQ94DRAFT_60250 (A0A3F3PWP8), NCS6 (BDQ94DRAFT_179008, A0A3F3Q1F4), BDQ94DRAFT_144252 (A0A3F3Q1N9), BDQ94DRAFT_178151 (A0A3F3Q4M5), BDQ94DRAFT_156941 (A0A3F3QDH2), BDQ94DRAFT_89877 (A0A3F3QEE4), NCS2 (BDQ94DRAFT_69939, A0A3F3QEW9)
